# Multi-process regulation > phosphatidylinositol and inositol phosphate system > degradation > 5-phosphatase activities > type-I inositol-polyphosphate 5-phosphatase

Organism: Brachypodium distachyon
Source: MapMan bin assignment (PLAZA 5.0)

Genes assigned to this bin (18):
- LOC100830356 (type IV inositol polyphosphate 5-phosphatase 9)
- LOC100824997 (type IV inositol polyphosphate 5-phosphatase 3)
- LOC100835524 (type I inositol polyphosphate 5-phosphatase 8)
- LOC100829688 (type I inositol polyphosphate 5-phosphatase 1)
- LOC100828725 (type IV inositol polyphosphate 5-phosphatase 7)
- LOC100828607 (type IV inositol polyphosphate 5-phosphatase 9)
- LOC100831276 (type I inositol polyphosphate 5-phosphatase 5)
- LOC100829725 (type I inositol polyphosphate 5-phosphatase 4)
- LOC100825249 (type IV inositol polyphosphate 5-phosphatase 9)
- Bradi2g21850
- LOC100838463 (type I inositol polyphosphate 5-phosphatase 1)
- LOC100833231 (type IV inositol polyphosphate 5-phosphatase 7)
- LOC100829999 (type IV inositol polyphosphate 5-phosphatase 3)
- LOC100826765 (type I inositol polyphosphate 5-phosphatase 5)
- LOC100839658 (type I inositol polyphosphate 5-phosphatase 10)
- LOC104581874 (type I inositol polyphosphate 5-phosphatase 4)
- LOC100829995 (type I inositol polyphosphate 5-phosphatase 10)
- LOC100840849 (type I inositol polyphosphate 5-phosphatase 4)

Identifier: 27.5.2.4.1
Parent bin: Multi-process regulation > phosphatidylinositol and inositol phosphate system > degradation > 5-phosphatase activities
